Pathway: Selenocompound metabolism - Peptoclostridium acidaminophilum
KEGG pathway eac00450
Organism: Peptoclostridium acidaminophilum (Prokaryotes > Bacteria > Clostridia > Peptoclostridium)
Genes are placed on KEGG's reference pathway by orthology. The organism may not use every step.
Class: Metabolism > Metabolism of other amino acids

## Reactions
Hydrogen selenide => Selenophosphoric acid. ATP + Hydrogen selenide + H2O <=> AMP + Selenophosphoric acid + Orthophosphate (R03595, EC 2.7.9.3). Catalysed by selenide, water dikinase: selD1 (EAL2_c11810), selD2 (EAL2_808p03940).
L-Seryl-tRNA(Sec) + Selenophosphoric acid => L-Selenocysteinyl-tRNA(Sec). L-Seryl-tRNA(Sec) + Selenophosphoric acid <=> L-Selenocysteinyl-tRNA(Sec) + Orthophosphate (R08219, EC 2.9.1.1). Catalysed by L-seryl-tRNA(Ser) seleniumtransferase: selA (EAL2_c11820).
L-Selenocystathionine => Selenohomocysteine. L-Selenocystathionine + H2O <=> Selenohomocysteine + Ammonia + Pyruvate (R04941, EC 4.4.1.13). Catalysed by cysteine-S-conjugate beta-lyase: patB (EAL2_c07510).
Selenohomocysteine => L-Selenomethionine. Selenohomocysteine + 5-Methyltetrahydropteroyltri-L-glutamate <=> L-Selenomethionine + Tetrahydropteroyltri-L-glutamate (R09365, EC 2.1.1.13). Catalysed by 5-methyltetrahydrofolate--homocysteine methyltransferase: metH (EAL2_808p00510).
L-Selenomethionine => Methaneselenol. L-Selenomethionine + H2O <=> Methaneselenol + Ammonia + 2-Oxobutanoate (R04770, EC 4.4.1.11). Catalysed by methionine-gamma-lyase: mdeA2 (EAL2_c15840).
L-Selenomethionine => Selenomethionyl-tRNA(Met). ATP + L-Selenomethionine + tRNA(Met) <=> AMP + Diphosphate + Selenomethionyl-tRNA(Met) (R04773, EC 6.1.1.10). Catalysed by methionyl-tRNA synthetase: metG (EAL2_c02020).
Selenite => Hydrogen selenide. Hydrogen selenide + 3 NADP+ + 3 H2O <=> Selenite + 3 NADPH + 5 H+ (R03596, EC 1.8.1.9). Catalysed by thioredoxin reductase (NADPH): trxB1 (EAL2_c16990), trxB2 (EAL2_c02930).
Methylselenic acid => Methaneselenol. 2 NADPH + 2 H+ + Methylselenic acid <=> 2 NADP+ + 2 H2O + Methaneselenol (R09372, EC 1.8.1.9). Catalysed by thioredoxin reductase (NADPH): trxB1, trxB2.
